A KEGG organism pathway
Organism: Lederbergia lenta (Prokaryotes > Bacteria > Bacilli > Lederbergia)
Genes are placed on KEGG's reference pathway by orthology. The organism may not use every step.

## Genes
- ligA (NCTC4824_00918): DNA ligase (NAD+) [K01972; EC 6.5.1.2]
- dnaE (NCTC4824_01389): DNA polymerase III subunit alpha [K02337; EC 2.7.7.7]
- dnaN (NCTC4824_00002): DNA polymerase III subunit beta [K02338; EC 2.7.7.7]
- dnaX_2 (NCTC4824_00037): DNA polymerase III subunit delta' [K02341; EC 2.7.7.7]
- polC_1 (NCTC4824_00409): DNA polymerase III subunit epsilon [K02342; EC 2.7.7.7]
- dnaX_1 (NCTC4824_00028): DNA polymerase III subunit gamma/tau [K02343; EC 2.7.7.7]
- ssbB (NCTC4824_03854): single-strand DNA-binding protein [K03111]
- ssb-1 (NCTC4824_04277): single-strand DNA-binding protein [K03111]
- mutS_2 (NCTC4824_02587): DNA mismatch repair protein MutS [K03555]
- mutL (NCTC4824_02586): DNA mismatch repair protein MutL [K03572]
- xseA (NCTC4824_01762): exodeoxyribonuclease VII large subunit [K03601; EC 3.1.11.6]
- xseB (NCTC4824_01763): exodeoxyribonuclease VII small subunit [K03602; EC 3.1.11.6]
- pcrA (NCTC4824_00917): ATP-dependent DNA helicase [K03657; EC 5.6.2.4]
- polC_2 (NCTC4824_02631): DNA polymerase III subunit alpha, Gram-positive type [K03763; EC 2.7.7.7]
- mutS2 (NCTC4824_01437): DNA mismatch repair protein MutS2 [K07456]
- mutS_1 (NCTC4824_02379): DNA mismatch repair protein MutS2 [K07456]
- recJ (NCTC4824_01578): single-stranded-DNA-specific exonuclease [K07462; EC 3.1.-.-]

This pathway is Mismatch repair - Lederbergia lenta.
KEGG pathway blen03430
Class: Genetic Information Processing > Replication and repair

DNA mismatch repair (MMR) is a highly conserved biological pathway that plays a key role in maintaining genomic stability. MMR corrects DNA mismatches generated during DNA replication, thereby preventing mutations from becoming permanent in dividing cells. MMR also suppresses homologous recombination and was recently shown to play a role in DNA damage signaling. Defects in MMR are associated with genome-wide instability, predisposition to certain types of cancer including HNPCC, resistance to certain chemotherapeutic agents, and abnormalities in meiosis and sterility in mammalian systems. The Escherichia coli MMR pathway has been extensively studied and is well characterized. In E. coli, the mismatch-activated MutS-MutL-ATP complex licenses MutH to incise the nearest unmethylated GATC sequence. UvrD and an exonuclease generate a gap. This gap is filled by pol III and DNA ligase. The GATC sites are then methylated by Dam. Several human MMR proteins have been identified based on their homology to E. coli MMR proteins. These include human homologs of MutS and MutL. Although E. coli MutS and MutL proteins are homodimers, human MutS and MutL homologs are heterodimers. The role of hemimethylated dGATC sites as a signal for strand discrimination is not conserved from E. coli to human. Human MMR is presumed to be nick-directed in vivo, and is thought to discriminate daughter and template strands using a strand-specific nick.
